# KEGG_THIAMINE_BIOSYNTHETIC_ENZYME

Organism: Populus trichocarpa
Source: PlantGSEA

thiamine biosynthetic enzyme

Genes (2):
- Potri.011G025200
- Potri.011G134900
